Sphingolipid metabolism in Sphaerulina musiva SO2202

Class: Lipid metabolism. Proteins placed by automatic annotation (unreviewed entries).

Member: sphingolipid 4-desaturase (EC 1.14.19.17). Genes: SEPMUDRAFT_151968 (M3CVU1)
  an N-acylsphinganine + 2 Fe(II)-[cytochrome b5] + O2 + 2 H(+) = an N-acylsphing-4-enine + 2 Fe(III)-[cytochrome b5] + 2 H2O [RHEA:46544]
Other members. Genes: SEPMUDRAFT_71082 (M3AVF8), SEPMUDRAFT_149068 (M3D389), SEPMUDRAFT_134105 (N1QK65)
